A KEGG organism pathway
Organism: Polaribacter haliotis (Prokaryotes > Bacteria > Bacteroidota > Polaribacter)
Genes are placed on KEGG's reference pathway by orthology. The organism may not use every step.

[Interactions and regulation (reference wiring, genes placed by orthology)]
  Key: -> activation, -| inhibition, => induced expression, =| repressed expression, --- binding, -+- dissociation, ..> indirect effect, -/- lost interaction, ... state change.
  H9I45_01150 [MMAB] -> Cob(II)alamin (binding/association)
  Cobamide coenzyme -> scpA/H9I45_06225 [MUT]
  Cobamide coenzyme --- meaB
  meaB --- scpA/H9I45_06225 [MUT]

[Genes]
  H9I45_01150: cob(I)yrinic acid a,c-diamide adenosyltransferase [K00798; EC 2.5.1.17]
  meaB (H9I45_03875): methylmalonyl Co-A mutase-associated GTPase MeaB [K07588; EC 3.6.5.-]
  H9I45_06225: methylmalonyl-CoA mutase subunit beta [K01847; EC 5.4.99.2]
  scpA (H9I45_06235): methylmalonyl-CoA mutase [K01847; EC 5.4.99.2]
  metH (H9I45_07930): methionine synthase [K00548; EC 2.1.1.13]
  H9I45_07935: homocysteine S-methyltransferase family protein [K00548; EC 2.1.1.13]

The pathway described above: Cobalamin transport and metabolism - Polaribacter haliotis
KEGG pathway phal04980
Class: Organismal Systems > Digestive system
